Proline degradation in Xylanimonas cellulosilytica DSM 15894

Genome GCF_000024965.1 (Actinomycetota); 2 of 2 orthologous groups present.

- AdhE, Succinate-semialdehyde dehydrogenase (COG1012; EC 1.2.1.16): XCEL_RS03465 (WP_012877471.1, 534 aa), XCEL_RS04565 (WP_012877686.1, 507 aa), XCEL_RS06170 (WP_012878001.1, 489 aa), XCEL_RS12110 (WP_012879162.1, 911 aa), XCEL_RS13180 (WP_012879373.1, 1235 aa)
- PutA, Proline dehydrogenase (COG0506; EC 1.5.5.2): XCEL_RS13180 (WP_012879373.1, 1235 aa)
